Organism: Asparagus officinalis

Inferred computationally, by protein orthology, from the curated rice pathway; names of forms and residue numbers follow that pathway's proteins.

Steps:

Step 1: Homoserine O-acetyltransferase
Reaction: homoserine + Ac-CoA → O-acetyl-L-homoserine + CoA-SH
Compartment: cytosol
Catalyst: LOC109828635, homoserine O-acetyltransferase activity (EC 2.3.1.31)
Where:
  homoserine = L-homoserine
  Ac-CoA = acetyl-CoA(4-)
  CoA-SH = coenzyme A(4-)

Genes (1): LOC109828635

These steps make up the pathway: Homocysteine biosynthesis
Plant Reactome R-AOF-1119450; GO: obsolete homocysteine biosynthetic process (GO:0071268)

Part of: Amino acid biosynthesis